Exchange and demand reactions in Basilea psittacipulmonis DSM 24701
Subsystem of EMBL GEMs Basilea psittacipulmonis DSM 24701, a genome-scale metabolic model of Basilea psittacipulmonis DSM 24701. It holds 124 reactions.

Boundary reactions, extracellular space, both ways: H2O; H+; 2-Oxobutanoate; 2-Phosphoglycolate; 3,4-Dihydroxybenzoate; L-Leucine; 3-Oxoadipate; 4-Hydroxybenzoate; L-Alanine; Chloride; 5-Methylthio-D-ribose; L-Arabinose; 4-Aminobutanoate; Acetaldehyde; Acetate; Choline; Phosphate; R Acetoin; Ammonium; Adenine; Agmatine; 2-Oxoglutarate; L-Malate; D-Alanyl-D-alanine; L-Asparagine; D-Alanine; L-Glutamine; Glycine; L-Serine; L-Threonine; L-Arginine; Fe3+; L-Lysine; Ornithine; L-Aspartate; Potassium; L-Proline; Methanol; Butyrate (n-C4:0); Benzoate; Calcium; 1,5-Diaminopentane; Citrate; Magnesium; Mn2+; Co2+; Zinc; Succinate; Formate; Oxalate; CO2; Coenzyme A; Core oligosaccharide lipid A; Cu2+; O2; L-Glutamate; Diacetyl; D-Lactate; D-Serine; Phosphoethanolamine KDO(2)-lipid (A); Ethanolamine; Ethanol; H2; Fe2+; Enterochelin; Fe-enterobactin; D-Fructose; Fumarate; D-Glucose 1-phosphate; Sn-Glycero-3-phosphocholine; Sn-Glycero-3-phospho-1-inositol; Glycerophosphoserine; Reduced glutathione; D-Glucuronate; Glycerol 3-phosphate; Glycine betaine; Glycerol 2-phosphate; Glycolate; Glycerol; Guanine; Hydrogen sulfide; Protoheme; L-Histidine; 4-Hydroxyphenylacetate; Hypoxanthine; Taurine; L-Isoleucine; Indole; Myo-Inositol; KDO(2)-lipid IV(A); KDO(2)-lipid (A); L-Lactate; L-Methionine; Molybdate; Nitrous oxide; Nicotinate; Nitrite; Nitrate; Nitric oxide; Phenylacetic acid; (R)-Pantothenate; Propionate (n-C3:0); L-Prolinylglycine; Putrescine; Pyridoxine; Pyruvate; Sulfate; L-Tryptophan; L-Valine; Spermidine; Urea; Salmochelin-S2-Fe-III; Salmochelin-SX; Sulfite; Sulfur; Toluene; Thiosulfate; Uracil.
Boundary reactions, cytosol, leaves the system: 2-Octaprenyl-6-hydroxyphenol; 4-Hydroxy-benzyl alcohol; 5'-deoxyribose; 4-hydroxy-5-methyl-3(2H)-furanone; Lipoate (protein bound); Molybdate.